Pathway: Cyanoamino acid metabolism - Primulina eburnea
KEGG pathway pebu00460
Organism: Primulina eburnea (Eukaryotes > Plants > Eudicots > African violet family)
Projected from a reference pathway through KEGG orthologs, so not all of it need apply to this organism.
Class: Metabolism > Metabolism of other amino acids

Reactions
- Formamide => Ammonia. Formamide + H2O <=> Formate + Ammonia (R00524, EC 3.5.1.49). Catalysed by formamidase: 140806135.
- Hydrogen cyanide + L-Cysteine => 3-Cyano-L-alanine. L-Cysteine + Hydrogen cyanide <=> Hydrogen sulfide + 3-Cyano-L-alanine (R03524, EC 4.4.1.9). Catalysed by L-3-cyanoalanine synthase/ cysteine synthase: 140814529.
- 3-Cyano-L-alanine => L-Aspartate. 3-Cyano-L-alanine + 2 H2O <=> L-Aspartate + Ammonia (R00486, EC 3.5.5.4). Catalysed by beta-cyano-L-alanine hydratase/nitrilase: 140823188.
- L-Asparagine => L-Aspartate. L-Asparagine + H2O <=> L-Aspartate + Ammonia (R00485, EC 3.5.1.1). Catalysed by L-asparaginase / beta-aspartyl-peptidase: 140807763, 140808737, 140816493, 140831697.
- 3-Cyano-L-alanine => L-Asparagine. L-Asparagine <=> 3-Cyano-L-alanine + H2O (R01267, EC 3.5.5.4, 4.2.1.65). Catalysed by beta-cyano-L-alanine hydratase/nitrilase: 140823188.
- 3-Cyano-L-alanine => gamma-Glutamyl-beta-cyanoalanine. 3-Cyano-L-alanine + L-Glutamate <=> gamma-Glutamyl-beta-cyanoalanine + H2O (R03970, EC 2.3.2.2). Catalysed by gamma-glutamyltranspeptidase / glutathione hydrolase / leukotriene-C4 hydrolase: 140803986, 140820959.
- 3-Aminopropiononitrile => gamma-Glutamyl-beta-aminopropiononitrile. 3-Aminopropiononitrile + L-Glutamate <=> gamma-Glutamyl-beta-aminopropiononitrile + H2O (R03971, EC 2.3.2.2). Catalysed by gamma-glutamyltranspeptidase / glutathione hydrolase / leukotriene-C4 hydrolase: 140803986, 140820959.
- Dhurrin => (S)-4-Hydroxymandelonitrile. Dhurrin + H2O <=> (S)-4-Hydroxymandelonitrile + beta-D-Glucose (R10035, EC 3.2.1.21). Catalysed by beta-glucosidase: 140803636, 140817205, 140824542, 140826695, 140829137, 140839192, 140840116, 140840118, 140841344, 140842913; beta-glucosidase: 140808767, 140818220, 140821092, 140821226, 140825507, 140825779, 140832378, 140833433, 140833976, 140834101, 140838049, 140839345, 140840040, 140842366; beta-glucosidase: 140803336, 140812593, 140812595, 140822154.
- Glycine <=> L-Serine. 5,10-Methylenetetrahydrofolate + Glycine + H2O <=> Tetrahydrofolate + L-Serine (R00945, EC 2.1.2.1). Catalysed by glycine hydroxymethyltransferase: 140806094, 140807175, 140811717, 140816663, 140827529, 140829438, 140832795, 140835145, 140841970, 140841982.
- Mandelonitrile => Hydrogen cyanide. Mandelonitrile <=> Hydrogen cyanide + Benzaldehyde (R01767, EC 4.1.2.10). Catalysed by (R)-mandelonitrile lyase: 140829166, 140833587.
- Prunasin => Mandelonitrile. Prunasin + H2O <=> Mandelonitrile + D-Glucose (R02558, EC 3.2.1.21). Catalysed by beta-glucosidase: 140803636, 140817205, 140824542, 140826695, 140829137, 140839192, 140840116, 140840118, 140841344, 140842913; beta-glucosidase: 140808767, 140818220, 140821092, 140821226, 140825507, 140825779, 140832378, 140833433, 140833976, 140834101, 140838049, 140839345, 140840040, 140842366; beta-glucosidase: 140803336, 140812593, 140812595, 140822154.
- Amygdalin => Prunasin. Prunasin + D-Glucose <=> Amygdalin + H2O (R02985, EC 3.2.1.21). Catalysed by beta-glucosidase: 140803636, 140817205, 140824542, 140826695, 140829137, 140839192, 140840116, 140840118, 140841344, 140842913; beta-glucosidase: 140808767, 140818220, 140821092, 140821226, 140825507, 140825779, 140832378, 140833433, 140833976, 140834101, 140838049, 140839345, 140840040, 140842366; beta-glucosidase: 140803336, 140812593, 140812595, 140822154.
- Lotaustralin => (2R)-2-Hydroxy-2-methylbutanenitrile. Lotaustralin + H2O <=> (2R)-2-Hydroxy-2-methylbutanenitrile + beta-D-Glucose (R10039, EC 3.2.1.21). Catalysed by beta-glucosidase: 140803636, 140817205, 140824542, 140826695, 140829137, 140839192, 140840116, 140840118, 140841344, 140842913; beta-glucosidase: 140808767, 140818220, 140821092, 140821226, 140825507, 140825779, 140832378, 140833433, 140833976, 140834101, 140838049, 140839345, 140840040, 140842366; beta-glucosidase: 140803336, 140812593, 140812595, 140822154.
- Linamarin => Acetone cyanohydrin. Linamarin + H2O <=> Acetone cyanohydrin + beta-D-Glucose (R10040, EC 3.2.1.21). Catalysed by beta-glucosidase: 140803636, 140817205, 140824542, 140826695, 140829137, 140839192, 140840116, 140840118, 140841344, 140842913; beta-glucosidase: 140808767, 140818220, 140821092, 140821226, 140825507, 140825779, 140832378, 140833433, 140833976, 140834101, 140838049, 140839345, 140840040, 140842366; beta-glucosidase: 140803336, 140812593, 140812595, 140822154.
